L-tyrosine biosynthesis in Psychrosphaera haliotis

Class: Amino-acid biosynthesis. Proteins placed by automatic annotation (unreviewed entries).

Other members. Genes: tyrA (GNP35_08320, A0A6N8FAH7)
